Organism: Janibacter hoylei PVAS-1. Proteins placed by automatic annotation (unreviewed entries).

Sub-pathway: (S)-tetrahydrodipicolinate from L-aspartate
Step 1 of 4: aspartate kinase (EC 2.7.2.4). Genes: CWN80_09130 (K1DZ27)
  L-aspartate + ATP = 4-phospho-L-aspartate + ADP [RHEA:23776]
Step 2 of 4: aspartate-semialdehyde dehydrogenase (EC 1.2.1.11). Genes: asd (CWN80_00625, K1E8T1)
  L-aspartate 4-semialdehyde + phosphate + NADP(+) = 4-phospho-L-aspartate + NADPH + H(+) [RHEA:24284]
Step 3 of 4: 4-hydroxy-tetrahydrodipicolinate synthase (EC 4.3.3.7). Genes: dapA (CWN80_01100, A0A444BB13)
  L-aspartate 4-semialdehyde + pyruvate = (2S,4S)-4-hydroxy-2,3,4,5-tetrahydrodipicolinate + H2O + H(+) [RHEA:34171]
Step 4 of 4: 4-hydroxy-tetrahydrodipicolinate reductase (EC 1.17.1.8). Genes: dapB (CWN80_01145, A0A444BB15)
  (S)-2,3,4,5-tetrahydrodipicolinate + NAD(+) + H2O = (2S,4S)-4-hydroxy-2,3,4,5-tetrahydrodipicolinate + NADH + H(+) [RHEA:35323]
  (S)-2,3,4,5-tetrahydrodipicolinate + NADP(+) + H2O = (2S,4S)-4-hydroxy-2,3,4,5-tetrahydrodipicolinate + NADPH + H(+) [RHEA:35331]

Sub-pathway: LL-2,6-diaminopimelate from (S)-tetrahydrodipicolinate (succinylase route)
Step 1 of 3: 2,3,4,5-tetrahydropyridine-2,6-dicarboxylate N-succinyltransferase (EC 2.3.1.117). Genes: dapD (CWN80_12625, A0A444B172)
  (S)-2,3,4,5-tetrahydrodipicolinate + succinyl-CoA + H2O = (S)-2-succinylamino-6-oxoheptanedioate + CoA [RHEA:17325]

Sub-pathway: DL-2,6-diaminopimelate from LL-2,6-diaminopimelate
Step 1 of 1: diaminopimelate epimerase (EC 5.1.1.7). Genes: dapF (CWN80_00890, K1DYX5)
  (2S,6S)-2,6-diaminopimelate = meso-2,6-diaminopimelate [RHEA:15393]

Sub-pathway: L-lysine from DL-2,6-diaminopimelate
Step 1 of 1: diaminopimelate decarboxylase (EC 4.1.1.20). Genes: lysA (CWN80_04955, A0A444B7X8)
  meso-2,6-diaminopimelate + H(+) = L-lysine + CO2 [RHEA:15101]

Pathway: L-lysine biosynthesis via DAP pathway (amino-acid biosynthesis) in Janibacter hoylei PVAS-1.
